Organism: Caenorhabditis remanei. Proteins placed by automatic annotation (unreviewed entries).

Member. Genes: CRE_23290 (E3NVZ9)
  L,L-cystathionine + H2O = L-homocysteine + pyruvate + NH4(+) [RHEA:13965]
Member: plant cystathionine gamma-synthase (EC 2.5.1.160); cystathionine gamma-synthase (EC 2.5.1.48). Genes: CRE_20713 (E3MFI9), FL82_16126 (A0A260ZC87)
  O-phospho-L-homoserine + L-cysteine = L,L-cystathionine + phosphate [RHEA:80891]
  O-succinyl-L-homoserine + L-cysteine = L,L-cystathionine + succinate + H(+) [RHEA:20397]
Other members. Genes: CRE_26159 (E3LQH9), CRE_26455 (E3LQM0), CRE_20715 (E3MFJ1), FL82_12348 (A0A260YRY4), FL82_12313 (A0A260YSD2)

Pathway: L-cysteine biosynthesis (amino-acid biosynthesis) in Caenorhabditis remanei.
